Organism: Populus trichocarpa. Proteins placed by automatic annotation (unreviewed entries).

Sub-pathway: (S)-malate from isocitrate
Step 1 of 2: isocitrate lyase (EC 4.1.3.1). Genes: POPTR_007G122900 (B9HHE4), POPTR_017G036900 (B9MXY5)
  D-threo-isocitrate = glyoxylate + succinate [RHEA:13245]
Step 2 of 2: malate synthase (EC 2.3.3.9). Genes: POPTR_015G092000 (A0A2K1XKF5)
  glyoxylate + acetyl-CoA + H2O = (S)-malate + CoA + H(+) [RHEA:18181]

Not placed at a step:
Other members. Genes: POPTR_012G094532 (A0A3N7FWX4), POPTR_012G094466 (A0A3N7HIG7)

Pathway: glyoxylate cycle (carbohydrate metabolism) in Populus trichocarpa.
